One subsystem of Path2Models BMID000000142071, a genome-scale metabolic model of Cyanobacterium stanieri (strain ATCC 29140 / PCC 7202): 2 reactions and 1 gene.
The model assigns no subsystems; reactions are grouped by the KEGG pathway of their KEGG reaction, so a group may be only a fragment of its pathway. Arrows are two-way because the pipeline did not curate directions.

reaction | equation | compartment | EC | gene rule | PMID
retinol:NAD+ oxidoreductase | H(+) + NADH(2-) + retinal <-> all-trans-retinol + NAD(+) | intracellular | 1.1.1.1, 1.1.1.105 | Cyast_2507 | -
retinol: NADP+ oxidoreductase | H(+) + retinal + NADPH <-> all-trans-retinol + NADP(+) | intracellular | 1.1.1.-, 1.1.1.105, 1.1.1.300 | Cyast_2507 | -

Subsystem: Retinol metabolism